MapMan bin: Protein modification > targeting peptide maturation > endomembrane system > signal peptidase (SPP)
Species: Hordeum vulgare
Database: MapMan bin assignment (PLAZA 5.0)
Identifier: 18.11.1.4
Parent bin: Protein modification > targeting peptide maturation > endomembrane system

Genes assigned to this bin (7):
Horvu_MOREX_3H01G580000 Horvu_MOREX_3H01G657100 Horvu_MOREX_6H01G596400 Horvu_MOREX_7H01G359400 Horvu_MOREX_7H01G002800 Horvu_MOREX_6H01G056200 Horvu_MOREX_Un01G018400
